Organism: Homo sapiens
Evidence: text mining, prediction, high-throughput screens or automatic expansion of pathway diagrams; not curated as such by hand

Text-mined or predicted regulation:
SNAI1 (Zinc finger protein SNAI1) induces transcription of [this gene product] [ExTRI; PMID 18321996]
ZEB1 (Zinc finger E-box-binding homeobox 1) represses transcription of [this gene product] [ExTRI; PMID 18321996]
Transcription factors without a cited paper, each regulates transcription of [this gene product]: CEBPA, CTCF, ESR1, ETS1, FOXA1, GATA2, GATA3, HNF4A, STAT1, TFAP2C, TP53 [PAZAR, DoRothEA confidence D]

Target: CCN6
Identifier: O95389
Protein name: Cellular communication network factor 6